FMN biosynthesis in Natrinema gari JCM 14663

Class: Cofactor biosynthesis. Proteins placed by automatic annotation (unreviewed entries).

Sub-pathway: FMN from riboflavin (CTP route)
Step 1 of 1: CTP-dependent riboflavin kinase (EC 2.7.1.161). Genes: ribK (C486_05470, L9Z9V5)
  riboflavin + CTP = CDP + FMN + H(+) [RHEA:25021]
